Propanoate degradation in Mixta intestinalis

Class: Organic acid metabolism. Proteins placed by automatic annotation (unreviewed entries).

Member: aconitate hydratase (EC 4.2.1.3); 2-methylisocitrate dehydratase (EC 4.2.1.99). Genes: acnB_1 (C7M51_00073, A0A6P1PTN6), acnB_2 (C7M51_04148, A0A6P1Q402)
  citrate = D-threo-isocitrate [RHEA:10336]
  (2S,3R)-3-hydroxybutane-1,2,3-tricarboxylate = 2-methyl-cis-aconitate + H2O [RHEA:17941]
